Organism: Actinidia chinensis
Source: MapMan bin assignment (PLAZA 5.0)

Component (4):
Actinidia00666, Actinidia00965, Actinidia29712, Actinidia33913

Component Metaxin (2):
Actinidia06358, Actinidia22469

MapMan bin: Protein translocation > mitochondrion > outer mitochondrion membrane SAM insertion system
Identifier: 23.2.2
Parent bin: Protein translocation > mitochondrion
Child terms with annotated genes: Protein translocation > mitochondrion > outer mitochondrion membrane SAM insertion system > component SAM/Tob55 (4); Protein translocation > mitochondrion > outer mitochondrion membrane SAM insertion system > component Metaxin (2)
